Organism: Eucalyptus grandis
Source: EgrandisCyc enzyme list, placed on PMN pathways by enzyme name (computationally predicted pathway/genome database)

Reactions in order:
1. phosphoenolpyruvate + D-erythrose 4-phosphate + H2O => 3-deoxy-D-arabino-heptulosonate 7-phosphate + phosphate (EC 2.5.1.54)
   enzyme: 3-deoxy-7-phosphoheptulonate synthase, encoded by Eucgr.G00854, Eucgr.H04748, Eucgr.F00366, Eucgr.I00519, Eucgr.L02803
2. 3-deoxy-D-arabino-heptulosonate 7-phosphate => 3-dehydroquinate + phosphate (EC 4.2.3.4)
   enzyme: 3-dehydroquinate synthase, encoded by Eucgr.J02467
3. 3-dehydroquinate => H2O + 3-dehydroshikimate (EC 4.2.1.10)
   enzyme: 3-dehydroquinate dehydratase, encoded by Eucgr.H04428, Eucgr.J00263, Eucgr.H04427
4. H+ + 3-dehydroshikimate + NADPH => shikimate + NADP+ (EC 1.1.1.25)
   enzyme: shikimate dehydrogenase, encoded by Eucgr.H04428, Eucgr.H01214, Eucgr.B01770, Eucgr.J00263, Eucgr.H04427
5. shikimate + ATP => H+ + shikimate 3-phosphate + ADP (EC 2.7.1.71)
   enzyme: shikimate kinase, encoded by Eucgr.F02664, Eucgr.I00321
6. shikimate 3-phosphate + phosphoenolpyruvate => 5-enolpyruvoyl-shikimate 3-phosphate + phosphate (EC 2.5.1.19)
   enzyme: 3-phosphoshikimate 1-carboxyvinyltransferase, encoded by Eucgr.D02465
7. 5-enolpyruvoyl-shikimate 3-phosphate => phosphate + chorismate (EC 4.2.3.5)
   enzyme: chorismate synthase, encoded by Eucgr.G02824, Eucgr.J01090

Genes (16): Eucgr.G00854, Eucgr.H04748, Eucgr.F00366, Eucgr.I00519, Eucgr.L02803, Eucgr.J02467, Eucgr.H04428, Eucgr.J00263, Eucgr.H04427, Eucgr.H01214, Eucgr.B01770, Eucgr.F02664, Eucgr.I00321, Eucgr.D02465, Eucgr.G02824, Eucgr.J01090

Pathway name: chorismate biosynthesis I

Identifier: ARO-PWY
Synonyms: aromatic amino acid biosynthesis; shikimate pathway
Pathway class: Chorismate Biosynthesis
Sub-pathways: chorismate biosynthesis from 3-dehydroquinate; 3-dehydroquinate biosynthesis I
Linked pathways: D-erythrose 4-phosphate -> pentose phosphate pathway (non-oxidative branch)
Evidence in the reference record: computational

Summary (from the reference record of this pathway):
Chorismate is an important intermediate that leads to the biosyntrhesis of several essential metabolites, including the aromatic amino acids L-phenylalanine, L-tyrosine and L-tryptophan, vitamins E and K, ubiquinone and certain siderophores [PMID 4200844, 2279393]. In this pathway, which is often referred to as the shikimate pathway, chorismate is synthesized from the central metabolite D-erythrose 4-phosphate. The pathway is found in prokaryotes (mostly bacteria) and several eukaryotes, including ascomycete fungi, apicomplexans, plants and algae [PMID 16963634]. The presence of the pathway in many parasites and pathogens, but not in metazoa, makes it a prime drug target [PMID 17348836]. The broad-spectrum systemic herbicide glyphosate, which is used to kill weeds (known best under the tradename Roundup) is an inhibitor of the enzyme 5-enolpyruvylshikimate-3-phosphate synthase (EC 2.5.1.19), which catalyzes a reaction in the pathway (the condensation of shikimate 3-phosphate and phosphoenolpyruvate to form 5-enolpyruvoyl-shikimate 3-phosphate). The organization and structure of the shikimate pathway enzymes varies between taxonomic groups [PMID 2824247], with a differential distribution of fused genes. In most prokaryotes the seven shikimate pathway enzymes are encoded as separate polypeptides. The plant enzymes (which are nucleus encoded, but assumed to function within the plastid) are also encoded as separate polypeptides, with the exception of AroD and AroE that have fused to a single bifunctional polypeptide. In contrast, all fungi, as well as the apicomplexan Toxoplasma gondii, possess a pentafunctional supergene which includes conserved domains homologous to the genes (in fusion order) AroB, AroA, AroL/K, AroD, and AroE [PMID 2825635, 14711585]. In Escherichia coli, the first reaction in the pathway is catalyzed by three separate enzymes, each of which is subject to feedback inhibition by one of the three amino acids that are synthesized from chorismate - L-phenylalanine, L-tyrosine and L-tryptophan. The enzyme subject to regulation by tryptophan (encoded by aroH) cannot be inhibited more than 60 percent, ensuring that sufficient enzymatic activity is present to permit synthesis of the other four metabolites synthesized from chorismate even in the presence of all three amino acids.
